MapMan bin: Cell division > plastid division > thylakoid organisation > membrane fusion protein (VIPP)
Species: Arabidopsis thaliana
Database: MapMan bin assignment (MapMan store resource 532)
Identifier: 13.5.3.4
Parent bin: Cell division > plastid division > thylakoid organisation

Genes assigned to this bin (1):
- PTAC4 (plastid transcriptionally active 4)
